Pathway: Autophagy - other - Galeopterus variegatus (Sunda flying lemur)
KEGG pathway gvr04136
Organism: Galeopterus variegatus (Sunda flying lemur) (Eukaryotes > Animals > Mammals > Dermoptera)
Genes are placed on KEGG's reference pathway by orthology. The organism may not use every step.
Class: Cellular Processes > Transport and catabolism

Interactions and regulation (reference wiring, genes placed by orthology)
* RPTOR binds MTOR.
* MTOR binds MLST8.
* The complex of RPTOR + MTOR + MLST8 inhibits the complex of ATG13 + ATG101 by phosphorylation.
* The complex of RPTOR + MTOR + MLST8 activates IGBP1/103607288 [IGBP1].
* IGBP1/103607288 [IGBP1] activates PPP2CA/PPP2CB.
* PPP2CA/PPP2CB inhibits the complex of ATG13 + ATG101 by dephosphorylation.
* ATG13 binds ATG101.
* PIK3C3 activates 1-Phosphatidyl-D-myo-inositol by phosphorylation.
* ATG10 activates ATG12/103606713 [ATG12].
* ATG5 binds ATG12/103606713 [ATG12].
* ATG16L1 binds the complex of ATG12/103606713 [ATG12] + ATG5.
* The complex of ATG16L1 + ATG12/103606713 [ATG12] + ATG5 indirectly activates GABARAP group (GABARAP, GABARAPL2, GABARAPL1, 103607690 [GABARAP]).
* The complex of ATG16L1 + ATG12/103606713 [ATG12] + ATG5 activates ATG3/103587192 [ATG3].
* ATG3/103587192 [ATG3] activates GABARAP group.
* ATG4D group (ATG4D, ATG4C, ATG4B, ATG4A) activates GABARAP group.
* ATG4D group inhibits the complex of GABARAP group + Phosphatidylethanolamine.
* ATG7 activates ATG12/103606713 [ATG12] and GABARAP group.

Genes
* PIK3C3 (103603652): phosphatidylinositol 3-kinase catalytic subunit type 3 [K00914; EC 2.7.1.137]
* PPP2CA (103592396): serine/threonine-protein phosphatase 2A catalytic subunit alpha isoform [K04382; EC 3.1.3.16]
* PPP2CB (103606724): serine/threonine-protein phosphatase 2A catalytic subunit beta isoform [K04382; EC 3.1.3.16]
* MTOR (103601062): serine/threonine-protein kinase mTOR isoform X1 [K07203; EC 2.7.11.1]
* RPTOR (103593941): regulatory-associated protein of mTOR [K07204]
* MLST8 (103597906): target of rapamycin complex subunit LST8 [K08266]
* ATG13 (103603378): autophagy-related protein 13 isoform X1 [K08331]
* PIK3R4 (103589918): phosphoinositide 3-kinase regulatory subunit 4 [K08333; EC 2.7.11.1]
* 103582423: LOW QUALITY PROTEIN: beclin-1-like [K08334]
* BECN1 (103589852): beclin-1 isoform X1 [K08334]
* 103594994: beclin-2-like [K08334]
* ATG12 (103589346): ubiquitin-like protein ATG12 [K08336]
* 103606713: ubiquitin-like protein ATG12 [K08336]
* ATG7 (103601178): ubiquitin-like modifier-activating enzyme ATG7 [K08337]
* ATG5 (103605890): autophagy protein 5 isoform X1 [K08339]
* GABARAP (103591438): gamma-aminobutyric acid receptor-associated protein isoform X1 [K08341]
* GABARAPL2 (103594035): gamma-aminobutyric acid receptor-associated protein-like 2 [K08341]
* 103607690: GABA(A) receptor-associated protein [K08341]
* GABARAPL1 (103610833): gamma-aminobutyric acid receptor-associated protein-like 1 [K08341]
* ATG4D (103581154): cysteine protease ATG4 [K08342; EC 3.4.22.-]
* ATG4C (103594457): cysteine protease ATG4 [K08342; EC 3.4.22.-]
* ATG4B (103595360): cysteine protease ATG4 [K08342; EC 3.4.22.-]
* ATG4A (103598441): cysteine protease ATG4 [K08342; EC 3.4.22.-]
* 103587192: LOW QUALITY PROTEIN: ubiquitin-like-conjugating enzyme ATG3 [K08343]
* ATG3 (103591341): ubiquitin-like-conjugating enzyme ATG3 [K08343]
* IGBP1 (103596663): immunoglobulin-binding protein 1 [K17606]
* 103607288: immunoglobulin-binding protein 1-like [K17606]
* ATG10 (103592884): ubiquitin-like-conjugating enzyme ATG10 [K17888]
* ATG16L1 (103598055): autophagy-related protein 16-1 [K17890]
* ATG2A (103596358): autophagy-related protein 2 homolog A isoform X1 [K17906]
* ATG2B (103605887): LOW QUALITY PROTEIN: autophagy-related protein 2 homolog B [K17906]
* ATG9B (103585120): autophagy-related protein 9 [K17907]
* ATG9A (103603005): autophagy-related protein 9 [K17907]
* WIPI1 (103587817): WD repeat domain phosphoinositide-interacting protein 1 [K17908]
* WIPI2 (103591875): WD repeat domain phosphoinositide-interacting protein 2 isoform X1 [K17908]
* ATG101 (103585223): autophagy-related protein 101 [K19730]
